# Purine metabolism - Candidatus Jettenia sp.
KEGG pathway jet00230
Organism: Candidatus Jettenia sp. (Prokaryotes > Bacteria > Planctomycetota > Jettenia)
Genes are placed on KEGG's reference pathway by orthology. The organism may not use every step.
Class: Metabolism > Nucleotide metabolism

[Guanine ribonucleotide biosynthesis, IMP => GDP,GTP (module M00050, complete in this genome)]
1. IMP => Xanthosine 5'-phosphate. IMP + NAD+ + H2O <=> Xanthosine 5'-phosphate + NADH + H+ (R01130, EC 1.1.1.205). Catalysed by IMP dehydrogenase: guaB (L3J17_15340).
2. Xanthosine 5'-phosphate => GMP. ATP + Xanthosine 5'-phosphate + Ammonia <=> AMP + Diphosphate + GMP (R01230, EC 6.3.5.2). Catalysed by GMP synthase (glutamine-hydrolysing): guaA (L3J17_00355). Alternatively: ATP + Xanthosine 5'-phosphate + L-Glutamine + H2O <=> AMP + Diphosphate + GMP + L-Glutamate (R01231, EC 6.3.5.2). Catalysed by GMP synthase (glutamine-hydrolysing): guaA.
3. GMP <=> GDP. ATP + GMP <=> ADP + GDP (R00332, EC 2.7.4.8). Catalysed by guanylate kinase: gmk (L3J17_01295).
4. GDP <=> GTP. ATP + GDP <=> ADP + GTP (R00330, EC 2.7.4.6). Catalysed by nucleoside-diphosphate kinase: ndk (L3J17_07310).

[Adenine ribonucleotide biosynthesis, IMP => ADP,ATP (module M00049, complete in this genome)]
1. IMP => N6-(1,2-Dicarboxyethyl)-AMP. GTP + IMP + L-Aspartate <=> GDP + Orthophosphate + N6-(1,2-Dicarboxyethyl)-AMP (R01135, EC 6.3.4.4). Catalysed by adenylosuccinate synthase: L3J17_15350.
2. N6-(1,2-Dicarboxyethyl)-AMP => AMP. N6-(1,2-Dicarboxyethyl)-AMP <=> Fumarate + AMP (R01083, EC 4.3.2.2). Catalysed by adenylosuccinate lyase: purB (L3J17_13010).
3. AMP <=> ADP. ATP + AMP <=> 2 ADP (R00127, EC 2.7.4.3). Catalysed by adenylate kinase: L3J17_16195.
4. ADP <=> ATP. ATP + NDP <=> ADP + Nucleoside triphosphate (R00331, EC 2.7.4.6). Catalysed by nucleoside-diphosphate kinase: ndk.

[De novo purine biosynthesis, PRPP + glutamine => IMP (module M00048, partly present)]
1. 5-Phospho-alpha-D-ribose 1-diphosphate + L-Glutamine => 5-Phosphoribosylamine. 5-Phosphoribosylamine + Diphosphate + L-Glutamate <=> L-Glutamine + 5-Phospho-alpha-D-ribose 1-diphosphate + H2O (R01072, EC 2.4.2.14). Catalysed by amidophosphoribosyltransferase: purF (L3J17_15930).
2. 5-Phosphoribosylamine => 5'-Phosphoribosylglycinamide. ATP + 5-Phosphoribosylamine + Glycine <=> ADP + Orthophosphate + 5'-Phosphoribosylglycinamide (R04144, EC 6.3.4.13). Catalysed by phosphoribosylamine---glycine ligase: L3J17_11760, purD (L3J17_12165).
3. 5'-Phosphoribosylglycinamide => 5'-Phosphoribosyl-N-formylglycinamide. 10-Formyltetrahydrofolate + 5'-Phosphoribosylglycinamide <=> Tetrahydrofolate + 5'-Phosphoribosyl-N-formylglycinamide (R04325, EC 2.1.2.2). Catalysed by phosphoribosylglycinamide formyltransferase 1: purN (L3J17_14980).
4. 5'-Phosphoribosyl-N-formylglycinamide => 2-(Formamido)-N1-(5'-phosphoribosyl)acetamidine. ATP + 5'-Phosphoribosyl-N-formylglycinamide + L-Glutamine + H2O <=> ADP + Orthophosphate + 2-(Formamido)-N1-(5'-phosphoribosyl)acetamidine + L-Glutamate (R04463, EC 6.3.5.3). Catalysed by phosphoribosylformylglycinamidine synthase subunit PurQ / glutaminase: purQ (L3J17_04500); phosphoribosylformylglycinamidine synthase subunit PurSL: purL (L3J17_04505).
5. 2-(Formamido)-N1-(5'-phosphoribosyl)acetamidine => Aminoimidazole ribotide. ATP + 2-(Formamido)-N1-(5'-phosphoribosyl)acetamidine <=> ADP + Orthophosphate + Aminoimidazole ribotide (R04208, EC 6.3.3.1). Catalysed by phosphoribosylformylglycinamidine cyclo-ligase: purM (L3J17_15950).
6. Aminoimidazole ribotide => 5-Carboxyamino-1-(5-phospho-D-ribosyl)imidazole. Reaction R07404. No gene is listed for this step.
7. 5-Carboxyamino-1-(5-phospho-D-ribosyl)imidazole <=> 1-(5-Phospho-D-ribosyl)-5-amino-4-imidazolecarboxylate (R07405, EC 5.4.99.18). Catalysed by 5-(carboxyamino)imidazole ribonucleotide mutase: purE (L3J17_11480).
8. 1-(5-Phospho-D-ribosyl)-5-amino-4-imidazolecarboxylate <=> 1-(5'-Phosphoribosyl)-5-amino-4-(N-succinocarboxamide)-imidazole. ATP + 1-(5-Phospho-D-ribosyl)-5-amino-4-imidazolecarboxylate + L-Aspartate <=> ADP + Orthophosphate + 1-(5'-Phosphoribosyl)-5-amino-4-(N-succinocarboxamide)-imidazole (R04591, EC 6.3.2.6). Catalysed by phosphoribosylaminoimidazole-succinocarboxamide synthase: L3J17_15980.
9. 1-(5'-Phosphoribosyl)-5-amino-4-(N-succinocarboxamide)-imidazole <=> 1-(5'-Phosphoribosyl)-5-amino-4-imidazolecarboxamide. 1-(5'-Phosphoribosyl)-5-amino-4-(N-succinocarboxamide)-imidazole <=> Fumarate + 1-(5'-Phosphoribosyl)-5-amino-4-imidazolecarboxamide (R04559, EC 4.3.2.2). Catalysed by adenylosuccinate lyase: purB.
10. 1-(5'-Phosphoribosyl)-5-amino-4-imidazolecarboxamide => 1-(5'-Phosphoribosyl)-5-formamido-4-imidazolecarboxamide. 10-Formyltetrahydrofolate + 1-(5'-Phosphoribosyl)-5-amino-4-imidazolecarboxamide <=> Tetrahydrofolate + 1-(5'-Phosphoribosyl)-5-formamido-4-imidazolecarboxamide (R04560, EC 2.1.2.3). Catalysed by phosphoribosylaminoimidazolecarboxamide formyltransferase / IMP cyclohydrolase: purH (L3J17_03425).
11. 1-(5'-Phosphoribosyl)-5-formamido-4-imidazolecarboxamide <=> IMP. IMP + H2O <=> 1-(5'-Phosphoribosyl)-5-formamido-4-imidazolecarboxamide (R01127, EC 3.5.4.10). Catalysed by phosphoribosylaminoimidazolecarboxamide formyltransferase / IMP cyclohydrolase: purH.

[Adenine ribonucleotide degradation, AMP => Urate (module M00958, partly present)]
1. AMP => IMP. Reaction R00181. No gene is listed for this step.
2. IMP => Inosine. IMP + H2O <=> Inosine + Orthophosphate (R01126, EC 3.1.3.5). Catalysed by 5'/3'-nucleotidase: surE (L3J17_06540).
3. From the substrate of step 1: AMP => Adenosine. AMP + H2O <=> Adenosine + Orthophosphate (R00183, EC 3.1.3.5). Catalysed by 5'/3'-nucleotidase: surE.
4. Adenosine => Inosine. Adenosine + H2O <=> Inosine + Ammonia (R01560, EC 3.5.4.4). Catalysed by purine-nucleoside/S-methyl-5'-thioadenosine phosphorylase / adenosine deaminase: pgeF (L3J17_08275).
5. Inosine <=> Hypoxanthine. Inosine + Orthophosphate <=> Hypoxanthine + alpha-D-Ribose 1-phosphate (R01863, EC 2.4.2.1). Catalysed by purine-nucleoside/S-methyl-5'-thioadenosine phosphorylase / adenosine deaminase: pgeF.
6. Hypoxanthine => Xanthine. Reaction R01768 or R01769. No gene is listed for this step.
7. Xanthine => Urate. Reaction R02103 or R02107. No gene is listed for this step.

[Guanine ribonucleotide degradation, GMP => Urate (module M00959, partly present)]
1. GMP => Guanosine. GMP + H2O <=> Guanosine + Orthophosphate (R01227, EC 3.1.3.5). Catalysed by 5'/3'-nucleotidase: surE.
2. Guanosine <=> Guanine. Guanosine + Orthophosphate <=> Guanine + alpha-D-Ribose 1-phosphate (R02147, EC 2.4.2.1). Catalysed by purine-nucleoside/S-methyl-5'-thioadenosine phosphorylase / adenosine deaminase: pgeF.
3. Guanine => Xanthine. Reaction R01676. No gene is listed for this step.
4. Xanthine => Urate. Reaction R02103 or R02107. No gene is listed for this step.

[Further reactions]
D-Ribose 5-phosphate => 5-Phospho-alpha-D-ribose 1-diphosphate. ATP + D-Ribose 5-phosphate <=> AMP + 5-Phospho-alpha-D-ribose 1-diphosphate (R01049, EC 2.7.6.1). Catalysed by ribose-phosphate pyrophosphokinase: prs (L3J17_05355), prs (L3J17_05365), L3J17_10420.
1-(5'-Phosphoribosyl)-5-amino-4-imidazolecarboxamide <=> 5-Amino-4-imidazolecarboxyamide. 1-(5'-Phosphoribosyl)-5-amino-4-imidazolecarboxamide + Diphosphate <=> 5-Amino-4-imidazolecarboxyamide + 5-Phospho-alpha-D-ribose 1-diphosphate (R04378, EC 2.4.2.7). Catalysed by adenine phosphoribosyltransferase: L3J17_12590.
Hypoxanthine => IMP. IMP + Diphosphate <=> Hypoxanthine + 5-Phospho-alpha-D-ribose 1-diphosphate (R01132, EC 2.4.2.8). Catalysed by hypoxanthine phosphoribosyltransferase: hpt (L3J17_03250).
dAMP <=> dADP. ATP + dAMP <=> ADP + dADP (R01547, EC 2.7.4.3). Catalysed by adenylate kinase: L3J17_16195.
dADP <=> dATP. ATP + dADP <=> ADP + dATP (R01137, EC 2.7.4.6). Catalysed by nucleoside-diphosphate kinase: ndk.
dAMP <=> Deoxyadenosine. dAMP + H2O <=> Deoxyadenosine + Orthophosphate (R02088, EC 3.1.3.5). Catalysed by 5'/3'-nucleotidase: surE.
AMP <=> Adenine. AMP + Diphosphate <=> Adenine + 5-Phospho-alpha-D-ribose 1-diphosphate (R00190, EC 2.4.2.7). Catalysed by adenine phosphoribosyltransferase: L3J17_12590.
Adenosine <=> AMP. ATP + Adenosine <=> ADP + AMP (R00185, EC 2.7.1.20). Catalysed by adenosine kinase: L3J17_14465.
Adenosine <=> Adenine. Adenosine + Orthophosphate <=> Adenine + alpha-D-Ribose 1-phosphate (R01561, EC 2.4.2.1). Catalysed by purine-nucleoside/S-methyl-5'-thioadenosine phosphorylase / adenosine deaminase: pgeF.
Xanthine => Xanthosine 5'-phosphate. Xanthosine 5'-phosphate + Diphosphate <=> Xanthine + 5-Phospho-alpha-D-ribose 1-diphosphate (R02142, EC 2.4.2.8). Catalysed by hypoxanthine phosphoribosyltransferase: hpt.
Xanthosine 5'-phosphate => Xanthosine. Xanthosine 5'-phosphate + H2O <=> Xanthosine + Orthophosphate (R02719, EC 3.1.3.5). Catalysed by 5'/3'-nucleotidase: surE.
Carbamoyl phosphate => HCO3- + Ammonia. ATP + Ammonia + HCO3- <=> ADP + Carbamoyl phosphate + H2O (R00150, EC 2.7.2.2). Catalysed by carbamate kinase: arcC (L3J17_14335).
ADP => P1,P4-Bis(5'-adenosyl)tetraphosphate. ADP + ATP <=> Orthophosphate + P1,P4-Bis(5'-adenosyl)tetraphosphate (R00126, EC 2.7.7.53). Catalysed by ATP adenylyltransferase: L3J17_05060.
ATP => ADP. ATP + H2O <=> ADP + Orthophosphate (R00086, EC 3.6.1.15). Catalysed by nucleoside-triphosphatase: L3J17_05345.
ATP => AMP. ATP + H2O <=> AMP + Diphosphate (R00087, EC 3.6.1.9). Catalysed by nucleoside triphosphate diphosphatase: mazG (L3J17_07185).
ATP => dATP. dATP + Thioredoxin disulfide + H2O <=> ATP + Thioredoxin (R02014, EC 1.17.4.2). Catalysed by ribonucleoside-triphosphate reductase (thioredoxin): L3J17_06935.
ATP => dATP. ATP + Formate <=> dATP + CO2 + H2O (R11634, EC 1.1.98.6). Catalysed by ribonucleoside-triphosphate reductase (formate): nrdD (L3J17_11530).
Guanine => GMP. GMP + Diphosphate <=> Guanine + 5-Phospho-alpha-D-ribose 1-diphosphate (R01229, EC 2.4.2.8). Catalysed by hypoxanthine phosphoribosyltransferase: hpt.
dGDP <=> dGTP. ATP + dGDP <=> ADP + dGTP (R01857, EC 2.7.4.6). Catalysed by nucleoside-diphosphate kinase: ndk.
dGTP => dGMP. dGTP + H2O <=> dGMP + Diphosphate (R01855, EC 3.6.1.-). Catalysed by XTP/dITP diphosphohydrolase: L3J17_05015.
dGMP <=> Deoxyguanosine. dGMP + H2O <=> Deoxyguanosine + Orthophosphate (R01968, EC 3.1.3.5). Catalysed by 5'/3'-nucleotidase: surE.
dGMP <=> dGDP. ATP + dGMP <=> ADP + dGDP (R02090, EC 2.7.4.8). Catalysed by guanylate kinase: gmk.
N6-Succino-2-amino-2'-deoxyadenylate => dZMP. N6-Succino-2-amino-2'-deoxyadenylate <=> dZMP + Fumarate (R12851, EC 4.3.2.2). Catalysed by adenylosuccinate lyase: purB.
dZMP => dZDP. dZMP + ATP <=> dZDP + ADP (R12852, EC 2.7.4.8). Catalysed by guanylate kinase: gmk.
dZDP => dZTP. dZDP + ATP <=> dZTP + ADP (R12853, EC 2.7.4.6). Catalysed by nucleoside-diphosphate kinase: ndk.
dGTP => Deoxyguanosine. dGTP + H2O <=> Deoxyguanosine + Triphosphate (R01856, EC 3.1.5.1). Catalysed by dGTPase: L3J17_05065.
GTP => GMP. GTP + H2O <=> GMP + Diphosphate (R00426, EC 3.6.1.9). Catalysed by nucleoside triphosphate diphosphatase: mazG.
GTP => dGTP. dGTP + Thioredoxin disulfide + H2O <=> GTP + Thioredoxin (R02020, EC 1.17.4.2). Catalysed by ribonucleoside-triphosphate reductase (thioredoxin): L3J17_06935.
GTP => dGTP. GTP + Formate <=> dGTP + CO2 + H2O (R11633, EC 1.1.98.6). Catalysed by ribonucleoside-triphosphate reductase (formate): nrdD.
IDP <=> ITP. ATP + IDP <=> ADP + ITP (R00722, EC 2.7.4.6). Catalysed by nucleoside-diphosphate kinase: ndk.
ITP => IMP. ITP + H2O <=> IMP + Diphosphate (R00720, EC 3.6.1.66). Catalysed by XTP/dITP diphosphohydrolase: L3J17_05015; nucleoside triphosphate diphosphatase: mazG.
ADP-ribose => D-Ribose 5-phosphate. ADP-ribose + H2O <=> AMP + D-Ribose 5-phosphate (R01054, EC 3.6.1.13, 3.6.1.-). Catalysed by ADP-ribose diphosphatase: L3J17_01130.
XTP => Xanthosine 5'-phosphate. XTP + H2O <=> Xanthosine 5'-phosphate + Diphosphate (R02720, EC 3.6.1.66). Catalysed by XTP/dITP diphosphohydrolase: L3J17_05015.
dIDP <=> dITP. ATP + dIDP <=> ADP + dITP (R03530, EC 2.7.4.6). Catalysed by nucleoside-diphosphate kinase: ndk.
dITP => 2'-Deoxyinosine 5'-phosphate. dITP + H2O <=> 2'-Deoxyinosine 5'-phosphate + Diphosphate (R03531, EC 3.6.1.66). Catalysed by XTP/dITP diphosphohydrolase: L3J17_05015.
2',3'-Cyclic AMP => 3'-AMP. 2',3'-Cyclic AMP + H2O <=> 3'-AMP (R03537, EC 3.1.4.16). Catalysed by 2',3'-cyclic-nucleotide 2'-phosphodiesterase: L3J17_04250.
3'-AMP => Adenosine. 3'-AMP + H2O <=> Adenosine + Orthophosphate (R01562, EC 3.1.3.6). Catalysed by 5'/3'-nucleotidase: surE.
2',3'-Cyclic GMP => Guanosine 3'-phosphate. 2',3'-Cyclic GMP + H2O <=> Guanosine 3'-phosphate (R05135, EC 3.1.4.16). Catalysed by 2',3'-cyclic-nucleotide 2'-phosphodiesterase: L3J17_04250.
Guanosine 3'-phosphate => Guanosine. Guanosine 3'-phosphate + H2O <=> Guanosine + Orthophosphate (R02148, EC 3.1.3.6). Catalysed by 5'/3'-nucleotidase: surE.
Sulfate => Adenylyl sulfate. ATP + Sulfate <=> Diphosphate + Adenylyl sulfate (R00529, EC 2.7.7.4). Catalysed by sulfate adenylyltransferase: sat (L3J17_12735).
Adenylyl sulfate => 3'-Phosphoadenylyl sulfate. ATP + Adenylyl sulfate <=> ADP + 3'-Phosphoadenylyl sulfate (R00509, EC 2.7.1.25). Catalysed by adenylylsulfate kinase: cysC (L3J17_09840), cysC (L3J17_16295).
Adenylyl sulfate => P1,P4-Bis(5'-adenosyl)tetraphosphate. Adenylyl sulfate + ATP <=> Sulfate + P1,P4-Bis(5'-adenosyl)tetraphosphate (R01618, EC 2.7.7.53). Catalysed by ATP adenylyltransferase: L3J17_05060.

[Compounds on the reference map, across all species]
ATP; ADP; CO2; Ammonia; AMP; GDP; Glycine; DNA; GTP; RNA; Glyoxylate; 3'-Phosphoadenylyl sulfate; Adenosine 3',5'-bisphosphate; Sulfate; L-Glutamine; ITP; Urea; IDP; D-Ribose 5-phosphate; 5-Phospho-alpha-D-ribose 1-diphosphate; IMP; dATP; GMP; Adenine; Carbamoyl phosphate; dADP; Oxalate; Adenosine; Adenylyl sulfate; Guanine; Hypoxanthine; dGTP; HCO3-; Inosine; ADP-ribose; Deoxyguanosine; dAMP; dGDP; dGMP; Urate; Xanthine; Guanosine; Allantoate; Deoxyadenosine; 3',5'-Cyclic AMP; (S)-Ureidoglycolate; alpha-D-Ribose 1-phosphate; Xanthosine 5'-phosphate; XTP; Oxalureate; 3',5'-Cyclic GMP; Guanosine 3',5'-bis(diphosphate); P1,P4-Bis(5'-adenosyl)tetraphosphate; P1,P4-Bis(5'-guanosyl) tetraphosphate; dIDP; dITP; 3'-AMP; Oxamate; Xanthosine; (S)-Ureidoglycine; (R)(-)-Allantoin; (S)-Allantoin; 2',3'-Cyclic AMP; N-Formiminoglycine; 5-Phosphoribosylamine; Aminoimidazole ribotide; Adenosine tetraphosphate; Inosine 5'-tetraphosphate; N6-(1,2-Dicarboxyethyl)-AMP; 5'-Phosphoribosylglycinamide; 5-Amino-4-imidazolecarboxyamide; 5'-Phosphoribosyl-N-formylglycinamide; P1,P4-Bis(5'-xanthosyl) tetraphosphate; Guanosine 3'-diphosphate 5'-triphosphate; 2-(Formamido)-N1-(5'-phosphoribosyl)acetamidine; 1-(5'-Phosphoribosyl)-5-amino-4-imidazolecarboxamide; 1-(5'-Phosphoribosyl)-5-formamido-4-imidazolecarboxamide; 1-(5-Phospho-D-ribosyl)-5-amino-4-imidazolecarboxylate; 1-(5'-Phosphoribosyl)-5-amino-4-(N-succinocarboxamide)-imidazole; 5-Aminoimidazole; Deoxyinosine; Urate-3-ribonucleoside; 5-Ureido-4-imidazole carboxylate; 5-Amino-4-imidazole carboxylate; Acetyl adenylate; Guanosine 3'-phosphate; 2',3'-Cyclic GMP; Imidazolone; 2'-Deoxyinosine 5'-phosphate; P1,P3-Bis(5'-adenosyl) triphosphate; 5'-Benzoylphosphoadenosine; 5'-Butyrylphosphoinosine; 5-Hydroxyisourate; 5-Hydroxy-2-oxo-4-ureido-2,5-dihydro-1H-imidazole-5-carboxylate; 5-Carboxyamino-1-(5-phospho-D-ribosyl)imidazole; N6-Succino-2-amino-2'-deoxyadenylate; dZMP; dZDP; dZTP; 8-Hydroxyadenine; 2,8-Dihydroxyadenine

[Modules complete in this genome]
Adenine ribonucleotide biosynthesis, IMP => ADP,ATP (M00049)
Guanine ribonucleotide biosynthesis, IMP => GDP,GTP (M00050)
PRPP biosynthesis, ribose-5P => PRPP (M00005)

[Related pathways]
Pentose phosphate pathway; Arginine biosynthesis; Alanine, aspartate and glutamate metabolism; Glycine, serine and threonine metabolism; Histidine metabolism; Glyoxylate and dicarboxylate metabolism; Thiamine metabolism; Riboflavin metabolism; Folate biosynthesis
